Gluconeogenesis in Thalassotalea crassostreae LPB0090

Genome GCF_001831495.1 (Gammaproteobacteria); 4 of 6 orthologous groups present.

- PpsA, Phosphoenolpyruvate synthase/pyruvate phosphate dikinase (COG0574; EC 2.7.9.1;EC 2.7.9.2): LT090_RS08690 (WP_068546316.1, 791 aa), LT090_RS16170 (WP_226996591.1, 988 aa)
- PckA, Phosphoenolpyruvate carboxykinase, ATP-dependent (COG1866; EC 4.1.1.49): LT090_RS00470 (WP_068546231.1, 535 aa)
- Fbp, Fructose-1,6-bisphosphatase (COG0158; EC 3.1.3.11): LT090_RS14240 (WP_068545817.1, 322 aa)
- SuhB, Archaeal fructose-1,6-bisphosphatase (COG0483; EC 3.1.3.11): LT090_RS12800 (WP_068545587.1, 267 aa)
Not found in this genome: PckG (COG1274), FbpC (COG3855)
